# Phenylalanine metabolism - Flavivirga abyssicola
KEGG pathway fay00360
Organism: Flavivirga abyssicola (Prokaryotes > Bacteria > Bacteroidota > Flavivirga)
Genes are placed on KEGG's reference pathway by orthology. The organism may not use every step.
Class: Metabolism > Amino acid metabolism

## Reactions
trans-3-Hydroxycinnamate => trans-2,3-Dihydroxycinnamate. trans-3-Hydroxycinnamate + Oxygen + NADH + H+ <=> trans-2,3-Dihydroxycinnamate + H2O + NAD+ (R06787, EC 1.14.13.127). Catalysed by 3-(3-hydroxy-phenyl)propionate hydroxylase: Q4Q34_10725.
2-Hydroxy-6-ketononatrienedioate => 2-Hydroxy-2,4-pentadienoate. 2-Hydroxy-6-ketononatrienedioate + H2O <=> 2-Hydroxy-2,4-pentadienoate + Fumarate (R06789, EC 3.7.1.14). Catalysed by 2-hydroxy-6-oxonona-2,4-dienedioate hydrolase: Q4Q34_03065.
Phenylacetic acid => Phenylacetyl-CoA. ATP + Phenylacetic acid + CoA <=> AMP + Diphosphate + Phenylacetyl-CoA (R02539, EC 6.2.1.30). Catalysed by phenylacetate-CoA ligase: Q4Q34_07930.
Phenylacetyl-CoA => 2-(1,2-Epoxy-1,2-dihydrophenyl)acetyl-CoA. Phenylacetyl-CoA + Oxygen + NADPH + H+ <=> 2-(1,2-Epoxy-1,2-dihydrophenyl)acetyl-CoA + H2O + NADP+ (R09838, EC 1.14.13.149). Catalysed by ring-1,2-phenylacetyl-CoA epoxidase subunit PaaE: Q4Q34_06975, Q4Q34_18560.
(3S)-3-Hydroxyadipyl-CoA => 3-Oxoadipyl-CoA. (3S)-3-Hydroxyadipyl-CoA + NAD+ <=> 3-Oxoadipyl-CoA + NADH + H+ (R06941, EC 1.1.1.157). Catalysed by 3-hydroxybutyryl-CoA dehydrogenase: Q4Q34_19040.
2-Hydroxy-6-oxonona-2,4-diene-1,9-dioate => Succinate + 2-Hydroxy-2,4-pentadienoate. 2-Hydroxy-2,4-pentadienoate + Succinate <=> 2-Hydroxy-6-oxonona-2,4-diene-1,9-dioate + H2O (R02603, EC 3.7.1.14). Catalysed by 2-hydroxy-6-oxonona-2,4-dienedioate hydrolase: Q4Q34_03065.
3-(3-Hydroxyphenyl)propanoic acid => 3-(2,3-Dihydroxyphenyl)propanoate. 3-(3-Hydroxyphenyl)propanoic acid + Oxygen + NADH + H+ <=> 3-(2,3-Dihydroxyphenyl)propanoate + H2O + NAD+ (R06786, EC 1.14.13.127). Catalysed by 3-(3-hydroxy-phenyl)propionate hydroxylase: Q4Q34_10725.
Phenylpyruvate <=> L-Phenylalanine. L-Phenylalanine + 2-Oxoglutarate <=> Phenylpyruvate + L-Glutamate (R00694, EC 2.6.1.1, 2.6.1.9). Catalysed by aspartate aminotransferase: Q4Q34_02420, Q4Q34_02810; histidinol-phosphate aminotransferase: hisC (Q4Q34_17135).
Phenylpyruvate => 2-Hydroxyphenylacetate. Phenylpyruvate + Oxygen <=> 2-Hydroxyphenylacetate + CO2 (R01372, EC 1.13.11.27). Catalysed by 4-hydroxyphenylpyruvate dioxygenase: hppD (Q4Q34_05910).
L-Phenylalanine => 2-Phenylacetamide. L-Phenylalanine + Oxygen <=> 2-Phenylacetamide + CO2 (R00698, EC 1.11.1.21). Catalysed by catalase-peroxidase: katG (Q4Q34_15810).
L-Phenylalanine => L-Tyrosine. Tetrahydrobiopterin + L-Phenylalanine + Oxygen <=> Dihydrobiopterin + L-Tyrosine + H2O (R01795, EC 1.14.16.1). Catalysed by phenylalanine-4-hydroxylase: Q4Q34_03565.
